MapMan bin: Amino acid metabolism > degradation > aromatic amino acid > aromatic-amino-acid aminotransferase
Species: Vanilla planifolia
Database: MapMan bin assignment (PLAZA 5.0)
Identifier: 4.2.8.1
Parent bin: Amino acid metabolism > degradation > aromatic amino acid

Genes assigned to this bin (1):
- HPP92_000674
